Cell wall biosynthesis in Bacteroides ovatus ERR1204053
Subsystem of AGORA2 Bacteroides ovatus ERR1204053, a genome-scale metabolic model of Bacteroides ovatus ERR1204053, version 2.01. It holds 19 reactions and 17 genes.

- Acetyl-CoA + D-Glucosamine 1-phosphate => N-Acetyl-D-glucosamine 1-phosphate + CoA + H+ in the cytosol. glucosamine-1-phosphate N-acetyltransferase (EC 2.3.1.157), no gene assigned.
- ATP + Ammonium + Undecaprenyl-diphospho-N-acetylmuramoyl-(N-acetylglucosamine)-L-alanyl-D-glutamyl-L-lysyl-D-alanyl-D-alanine => ADP + H+ + phosphate + Undecaprenyl-diphospho-N-acetylmuramoyl-(N-acetylglucosamine)-L-alanyl-D-glutaminyl-L-lysyl-D-alanyl-D-alanine in the cytosol. glutamine synthetase (uaaAgld) (EC 6.3.1.2), encoded by ERR1204053.contigs.RAST.CDS.3202.
- D-Glucosamine 1-phosphate <=> D-Glucosamine 6-phosphate in the cytosol. phosphoglucosamine mutase (EC 5.4.2.10), encoded by ERR1204053.contigs.RAST.CDS.3009.
- dTDP-4-dehydro-6-deoxy-alpha-D-glucose(2-) => dTDP-4-dehydro-6-deoxy-L-mannose(2-) in the cytosol. DTDP-4-Dehydrorhamnose 3, 5-Epimerase (EC 5.1.3.13), encoded by ERR1204053.contigs.RAST.CDS.5061 or ERR1204053.contigs.RAST.CDS.3242.
- 45 UDP-N-acetyl-D-galactosamine(2-) + 45 UDP-D-glucuronate <=> 45 H+ + teichuronic acid (GlcA + GalNac, 45 repeating unit) + 45 UDP + 45 UMP in the cytosol. teichuronic acid n=45 unlinked GalNAc-GlcA repeated, encoded by unknown genes and ERR1204053.contigs.RAST.CDS.2603 and unknown gene and ERR1204053.contigs.RAST.CDS.1933.
- H+ + NADPH + UDP-N-acetyl-3-O-(1-carboxyvinyl)-D-glucosamine => NADP+ + UDP-N-acetylmuramate in the cytosol. UDP-N-acetylenolpyruvoylglucosamine reductase (EC 1.1.1.158), encoded by ERR1204053.contigs.RAST.CDS.2297.
- L-alanine + ATP + UDP-N-acetylmuramate => ADP + H+ + phosphate + UDP-N-acetylmuramoyl-L-alanine in the cytosol. UDP-N-acetylmuramoyl-L-alanine synthetase (EC 6.3.2.8), encoded by ERR1204053.contigs.RAST.CDS.287.
- ATP + D-Glutamate + UDP-N-acetylmuramoyl-L-alanine => ADP + H+ + phosphate + UDP-N-acetylmuramoyl-L-alanyl-D-glutamate in the cytosol. UDP-N-acetylmuramoyl-L-alanyl-D-glutamate synthetase (EC 6.3.2.9), encoded by ERR1204053.contigs.RAST.CDS.290.
- meso-2,6-Diaminoheptanedioate + ATP + UDP-N-acetylmuramoyl-L-alanyl-D-glutamate => ADP + H+ + phosphate + UDP-N-acetylmuramoyl-L-alanyl-D-gamma-glutamyl-meso-2,6-diaminopimelate in the cytosol. UDP-N-acetylmuramoyl-L-alanyl-D-glutamyl-meso-2,6-diaminopimelate synthetase (EC 6.3.2.13), encoded by ERR1204053.contigs.RAST.CDS.292.
- D-Alanyl-D-alanine + ATP + UDP-N-acetylmuramoyl-L-alanyl-D-gamma-glutamyl-meso-2,6-diaminopimelate => ADP + H+ + phosphate + UDP-N-acetylmuramoyl-L-alanyl-D-glutamyl-meso-2,6-diaminopimeloyl-D-alanyl-D-alanine in the cytosol. UDP-N-acetylmuramoyl-L-alanyl-D-glutamyl-meso-2,6-diaminopimeloyl-D-alanyl-D-alanine synthetase (EC 6.3.2.15), no gene assigned.
- Undecaprenyl phosphate + UDP-N-acetylmuramoyl-L-alanyl-D-glutamyl-meso-2,6-diaminopimeloyl-D-alanyl-D-alanine => Undecaprenyl-diphospho-N-acetylmuramoyl-L-alanyl-D-glutamyl-meso-2,6-diaminopimeloyl-D-alanyl-D-alanine + UMP in the cytosol. phospho-N-acetylmuramoyl-pentapeptide-transferase (meso-2,6-diaminopimelate) (EC 2.7.8.13), encoded by ERR1204053.contigs.RAST.CDS.291.
- UDP-N-acetyl-alpha-D-glucosamine(2-) + Undecaprenyl-diphospho-N-acetylmuramoyl-L-alanyl-D-glutamyl-meso-2,6-diaminopimeloyl-D-alanyl-D-alanine => H+ + Undecaprenyl-diphospho-N-acetylmuramoyl-(N-acetylglucosamine)-L-ala-D-glu-meso-2,6-diaminopimeloyl-D-ala-D-ala + UDP in the cytosol. UDP-N-acetylglucosamine-N-acetylmuramyl-(pentapeptide)pyrophosphoryl-undecaprenol N-acetylglucosamine transferase (EC 2.4.1.227), encoded by ERR1204053.contigs.RAST.CDS.288.
- ATP + Ammonium + Undecaprenyl-diphospho-N-acetylmuramoyl-(N-acetylglucosamine)-L-ala-D-glu-meso-2,6-diaminopimeloyl-D-ala-D-ala => ADP + H+ + phosphate + Undecaprenyl-diphospho-N-acetylmuramoyl-(N-acetylglucosamine)-L-alanyl-D-glutaminyl-meso-2,6-diaminopimeloyl-D-alanyl-D-alanine in the cytosol. glutamine synthetase (uaagmda) (EC 6.3.1.2), encoded by ERR1204053.contigs.RAST.CDS.3202.
- Peptidoglycan polymer (n-1 subunits) + H+ + Undecaprenyl-diphospho-N-acetylmuramoyl-(N-acetylglucosamine)-L-ala-D-glu-meso-2,6-diaminopimeloyl-D-ala-D-ala => Peptidoglycan polymer (n subunits) + CO2 + Undecaprenyl diphosphate in the cytosol. Peptidoglycan subunit synthesis, encoded by ERR1204053.contigs.RAST.CDS.562 or ERR1204053.contigs.RAST.CDS.4538.
- H2O + Undecaprenyl diphosphate => H+ + phosphate + Undecaprenyl phosphate in the cytosol. undecaprenyl-diphosphatase (EC 3.6.1.27), encoded by ERR1204053.contigs.RAST.CDS.4619.
- UDP-N-acetylmuramoyl-L-alanyl-gamma-D-glutamyl-L-lysyl-D-alanyl-D-alanine + Undecaprenyl phosphate => Undecaprenyl-diphospho-N-acetylmuramoyl-L-alanyl-gamma-D-glutamyl-L-lysyl-D-alanyl-D-alanine + UMP in the cytosol. phospho-N-acetylmuramoyl-pentapeptide-transferase (gamma-glutamate) (EC 2.7.8.13), encoded by ERR1204053.contigs.RAST.CDS.291.
- Undecaprenyl-diphospho-N-acetylmuramoyl-L-alanyl-gamma-D-glutamyl-L-lysyl-D-alanyl-D-alanine + UDP-N-acetyl-alpha-D-glucosamine(2-) => H+ + Undecaprenyl-diphospho-N-acetylmuramoyl-(N-acetylglucosamine)-L-alanyl-gamma-D-glutamyl-L-lysyl-D-alanyl-D-alanine + UDP in the cytosol. UDP-N-acetylglucosamine-N-acetylmuramyl-(pentapeptide)pyrophosphoryl-undecaprenol N-acetylglucosamine transferase (EC 2.4.1.227), encoded by ERR1204053.contigs.RAST.CDS.288.
- ATP + Ammonium + Undecaprenyl-diphospho-N-acetylmuramoyl-(N-acetylglucosamine)-L-alanyl-gamma-D-glutamyl-L-lysyl-D-alanyl-D-alanine => ADP + H+ + phosphate + Undecaprenyl-diphospho-N-acetylmuramoyl-(N-acetylglucosamine)-L-alanyl-D-isoglutaminyl-L-lysyl-D-alanyl-D-alanine in the cytosol. glutamine synthetase (uaaGgla) (EC 6.3.1.2), encoded by ERR1204053.contigs.RAST.CDS.3202.
- Farnesyl diphosphate + 8 Isopentenyl diphosphate => 8 Diphosphate + Undecaprenyl diphosphate in the cytosol. Undecaprenyl diphosphate synthase (EC 2.5.1.31), encoded by ERR1204053.contigs.RAST.CDS.2720 or ERR1204053.contigs.RAST.CDS.4558.